(R)-mevalonate biosynthesis in Rhizopus stolonifer

Class: Metabolic intermediate biosynthesis. Proteins placed by automatic annotation (unreviewed entries).

Sub-pathway: (R)-mevalonate from acetyl-CoA
Step 3 of 3: hydroxymethylglutaryl-CoA reductase (NADPH) (EC 1.1.1.34). Genes: HMG1_1 (CU098_000346, A0A367J3K6), HMG1_2 (CU098_011523, A0A367KQD1)
  (R)-mevalonate + 2 NADP(+) + CoA = (3S)-3-hydroxy-3-methylglutaryl-CoA + 2 NADPH + 2 H(+) [RHEA:15989]
